FAD biosynthesis in Tabrizicola oligotrophica

Class: Cofactor biosynthesis. Proteins placed by automatic annotation (unreviewed entries).

Sub-pathway: FAD from FMN
Step 1 of 1: FAD synthase (EC 2.7.7.2); riboflavin kinase (EC 2.7.1.26). Genes: G4Z14_10480 (A0A6M0QW47)
  FMN + ATP + H(+) = FAD + diphosphate [RHEA:17237]
  riboflavin + ATP = FMN + ADP + H(+) [RHEA:14357]
